Organism: Canis lupus familiaris. Proteins placed by automatic annotation (unreviewed entries).

Member: molybdopterin synthase sulfurtransferase (EC 2.8.1.11); molybdopterin-synthase adenylyltransferase (EC 2.7.7.80). Genes: MOCS3 (A0A8I3PZC3)
  [molybdopterin-synthase sulfur-carrier protein]-C-terminal Gly-Gly-AMP + S-sulfanyl-L-cysteinyl-[cysteine desulfurase] + AH2 = [molybdopterin-synthase sulfur-carrier protein]-C-terminal-Gly-aminoethanethioate + L-cysteinyl-[cysteine desulfurase] + A + AMP + 2 H(+) [RHEA:48612]
  [molybdopterin-synthase sulfur-carrier protein]-C-terminal Gly-Gly + ATP + H(+) = [molybdopterin-synthase sulfur-carrier protein]-C-terminal Gly-Gly-AMP + diphosphate [RHEA:43616]
Member: tRNA carboxymethyluridine synthase (EC 2.3.1.311). Genes: ELP3 (A0A8I3MZN4)
  uridine(34) in tRNA + acetyl-CoA + S-adenosyl-L-methionine + H2O = 5-(carboxymethyl)uridine(34) in tRNA + 5'-deoxyadenosine + L-methionine + CoA + 2 H(+) [RHEA:61020]
Other members. Genes: ELP2 (A0A8I3MNU0), CTU2 (A0A8I3MPI7), ELP6 (A0A8I3NBZ7), ELP1 (A0A8I3NEL8), CTU1 (A0A8I3NXN2), ELP5 (A0A8I3PA86), DNAJC24 (A0A8I3PVT6), URM1 (A0A8I3PZA2)

Pathway: 5-methoxycarbonylmethyl-2-thiouridine-tRNA biosynthesis (trna modification) in Canis lupus familiaris.
